Organism: Treponema primitia ZAS-2. Proteins placed by automatic annotation (unreviewed entries).

Sub-pathway: FAD from FMN
Step 1 of 1: FAD synthase (EC 2.7.7.2). Genes: TREPR_1759 (F5YM28)
  FMN + ATP + H(+) = FAD + diphosphate [RHEA:17237]

Pathway: FAD biosynthesis (cofactor biosynthesis) in Treponema primitia ZAS-2.
